External stimuli response > pathogen > defense mechanisms > systemic acquired resistance (SAR) > NPR1-interactive transcription factor (TGA)
Saccharum spontaneum, MapMan bin assignment (PLAZA 5.0)

Identifier: 26.9.3.1.2
Parent bin: External stimuli response > pathogen > defense mechanisms > systemic acquired resistance (SAR)

Genes assigned to this bin (10):
Sspon.03G0019900-2C, Sspon.02G0000710-1P, Sspon.02G0000710-2B, Sspon.01G0008460-1A, Sspon.01G0008460-1P, Sspon.03G0019900-1A, Sspon.02G0000710-4D, Sspon.07G0005190-2C, Sspon.03G0019870-3C, Sspon.02G0000710-3C
